Nucleotide excision repair - Corynebacterium anserum
KEGG pathway cans03420
Organism: Corynebacterium anserum (Prokaryotes > Bacteria > Actinomycetota > Corynebacterium)
Genes are placed on KEGG's reference pathway by orthology. The organism may not use every step.
Class: Genetic Information Processing > Replication and repair

Nucleotide excision repair (NER) is a mechanism to recognize and repair bulky DNA damage caused by compounds, environmental carcinogens, and exposure to UV-light. In humans hereditary defects in the NER pathway are linked to at least three diseases: xeroderma pigmentosum (XP), Cockayne syndrome (CS), and trichothiodystrophy (TTD). The repair of damaged DNA involves at least 30 polypeptides within two different sub-pathways of NER known as transcription-coupled repair (TCR-NER) and global genome repair (GGR-NER). TCR refers to the expedited repair of lesions located in the actively transcribed strand of genes by RNA polymerase II (RNAP II). In GGR-NER the first step of damage recognition involves XPC-hHR23B complex together with XPE complex (in prokaryotes, uvrAB complex). The following steps of GGR-NER and TCR-NER are similar.

Genes
* mfd (GP473_06645): transcription-repair coupling factor [K03723; EC 5.6.2.4]
* uvrA (GP473_03850): excinuclease ABC subunit UvrA [K03701]
* uvrB (GP473_03815): excinuclease ABC subunit UvrB [K03702]
* uvrC (GP473_04575): excinuclease ABC subunit UvrC [K03703]
* GP473_06975: AAA family ATPase [K03657; EC 5.6.2.4]
* GP473_07030: AAA family ATPase [K03657; EC 5.6.2.4]
* GP473_07040: AAA family ATPase [K03657; EC 5.6.2.4]
* polA (GP473_03770): DNA polymerase I [K02335; EC 2.7.7.7]
* ligA (GP473_05945): NAD-dependent DNA ligase LigA [K01972; EC 6.5.1.2]
* GP473_01935: helicase [K10843; EC 5.6.2.4]
